RNA polymerase - Truepera radiovictrix
KEGG pathway tra03020
Organism: Truepera radiovictrix (Prokaryotes > Bacteria > Deinococcota > Truepera)
Genes are placed on KEGG's reference pathway by orthology. The organism may not use every step.
Class: Genetic Information Processing > Transcription

## Genes
* Trad_2476: DNA-directed RNA polymerase, beta subunit [K03043; EC 2.7.7.6]
* Trad_2475: DNA-directed RNA polymerase, beta' subunit [K03046; EC 2.7.7.6]
* Trad_1066: DNA-directed RNA polymerase, alpha subunit [K03040; EC 2.7.7.6]
* Trad_0324: DNA-directed RNA polymerase, omega subunit [K03060; EC 2.7.7.6]
